L-homocysteine biosynthesis in Dankookia rubra

Class: Amino-acid biosynthesis. Proteins placed by automatic annotation (unreviewed entries).

Sub-pathway: L-homocysteine from S-adenosyl-L-homocysteine
Step 1 of 1: adenosylhomocysteinase (EC 3.13.2.1). Genes: ahcY (E2C06_13795, A0A4V3AA76)
  S-adenosyl-L-homocysteine + H2O = L-homocysteine + adenosine [RHEA:21708]
